Organism: Nicotiana sylvestris. Proteins placed by automatic annotation (unreviewed entries).

Sub-pathway: AMP from adenine
Step 1 of 1: adenine phosphoribosyltransferase (EC 2.4.2.7). Genes: LOC104236039 (A0A1U7XBD8), LOC104235194 (A0A1U7XJS6), LOC104247970 (A0A1U7YE88)
  AMP + diphosphate = 5-phospho-alpha-D-ribose 1-diphosphate + adenine [RHEA:16609]

Sub-pathway: AMP from adenosine
Step 1 of 1: adenosine kinase (EC 2.7.1.20). Genes: LOC104230519 (A0A1U7X455), LOC104240846 (A0A1U7XWQ0)
  adenosine + ATP = AMP + ADP + H(+) [RHEA:20824]

Pathway: AMP biosynthesis via salvage pathway (purine metabolism) in Nicotiana sylvestris.
